Fatty acid beta-oxidation in Chlorogloeopsis fritschii PCC 6912

Class: Lipid metabolism. Proteins placed by automatic annotation (unreviewed entries).

Member: long-chain-acyl-CoA dehydrogenase (EC 1.3.8.8); medium-chain acyl-CoA dehydrogenase (EC 1.3.8.7). Genes: fadE (PCC6912_54010, A0A433MZW7)
  a long-chain 2,3-saturated fatty acyl-CoA + oxidized [electron-transfer flavoprotein] + H(+) = a long-chain (2E)-enoyl-CoA + reduced [electron-transfer flavoprotein] [RHEA:17721]
  a medium-chain 2,3-saturated fatty acyl-CoA + oxidized [electron-transfer flavoprotein] + H(+) = a medium-chain (2E)-enoyl-CoA + reduced [electron-transfer flavoprotein] [RHEA:14477]
Member: 3-hydroxyacyl-CoA dehydrogenase (EC 1.1.1.35). Genes: PCC6912_54030 (A0A3S0ZWT8)
  a (3S)-3-hydroxyacyl-CoA + NAD(+) = a 3-oxoacyl-CoA + NADH + H(+) [RHEA:22432]
